Riboflavin biosynthesis in Hyaloscypha hepaticicola

Class: Cofactor biosynthesis. Proteins placed by automatic annotation (unreviewed entries).

Sub-pathway: 2-hydroxy-3-oxobutyl phosphate from D-ribulose 5-phosphate
Step 1 of 1: 3,4-dihydroxy-2-butanone-4-phosphate synthase (EC 4.1.99.12). Genes: NA56DRAFT_624864 (A0A2J6Q6H5)
  D-ribulose 5-phosphate = (2S)-2-hydroxy-3-oxobutyl phosphate + formate + H(+) [RHEA:18457]

Sub-pathway: riboflavin from 2-hydroxy-3-oxobutyl phosphate and 5-amino-6-(D-ribitylamino)uracil
Step 1 of 2: 6,7-dimethyl-8-ribityllumazine synthase (EC 2.5.1.78). Genes: NA56DRAFT_469268 (A0A2J6QFM1)
  (2S)-2-hydroxy-3-oxobutyl phosphate + 5-amino-6-(D-ribitylamino)uracil = 6,7-dimethyl-8-(1-D-ribityl)lumazine + phosphate + 2 H2O + H(+) [RHEA:26152]
